Hydrogen sulfide biosynthesis in Dissulfurirhabdus thermomarina

Class: Sulfur metabolism. Proteins placed by automatic annotation (unreviewed entries).

Sub-pathway: sulfite from sulfate
Step 1 of 3: sulfate adenylyltransferase (EC 2.7.7.4). Genes: sat (G3N55_08575, A0A6N9TS13)
  sulfate + ATP + H(+) = adenosine 5'-phosphosulfate + diphosphate [RHEA:18133]
Step 2 of 3: adenylyl-sulfate kinase (EC 2.7.1.25). Genes: cysC (G3N55_03265, A0A6N9TLE4)
  adenosine 5'-phosphosulfate + ATP = 3'-phosphoadenylyl sulfate + ADP + H(+) [RHEA:24152]
